A KEGG organism pathway
Organism: Leptotrichia hongkongensis (Prokaryotes > Bacteria > Fusobacteriota > Leptotrichia)
Projected from a reference pathway through KEGG orthologs, so not all of it need apply to this organism.
Only part of this genome's gene assignments is listed here.

## Reactions
- L-Glutamate => L-Glutamyl 5-phosphate. ATP + L-Glutamate <=> ADP + L-Glutamyl 5-phosphate (R00239, EC 2.7.2.11). Catalysed by glutamate 5-kinase: JMUB5056_1568.
- L-Glutamyl 5-phosphate => L-Glutamate 5-semialdehyde. L-Glutamate 5-semialdehyde + Orthophosphate + NADP+ <=> L-Glutamyl 5-phosphate + NADPH + H+ (R03313, EC 1.2.1.41). Catalysed by glutamate-5-semialdehyde dehydrogenase: proA (JMUB5056_1566).

This pathway is Carbapenem biosynthesis - Leptotrichia hongkongensis.
KEGG pathway lhg00332
Class: Metabolism > Biosynthesis of other secondary metabolites
